Other glycan degradation - Mycolicibacterium vaccae
KEGG pathway mvq00511
Organism: Mycolicibacterium vaccae (Prokaryotes > Bacteria > Actinomycetota > Mycolicibacterium)
Genes are placed on KEGG's reference pathway by orthology. The organism may not use every step.
Class: Metabolism > Glycan biosynthesis and metabolism

[Genes]
MYVA_4836: putative glycoside hydrolase family protein [K01190; EC 3.2.1.23]
